# Propanoate metabolism - Solobacterium moorei
KEGG pathway smoe00640
Organism: Solobacterium moorei (Prokaryotes > Bacteria > other Bacillota > Solobacterium)
The steps and any description are KEGG's general ones. This genome's genes are matched to them by orthology.
Class: Metabolism > Carbohydrate metabolism

## Reactions
  Propanoyl phosphate <=> Propanoyl-CoA. Propanoyl-CoA + Orthophosphate <=> Propanoyl phosphate + CoA (R00921, EC 2.3.1.8). Catalysed by phosphate acetyltransferase: pta (RGT18_19550).
  2-Oxobutanoate <=> Propanoyl-CoA. 2-Oxobutanoate + CoA <=> Propanoyl-CoA + Formate (R06987, EC 2.3.1.54). Catalysed by formate C-acetyltransferase: pflB (RGT18_25080).
  Propanoate <=> Propanoyl phosphate. ATP + Propanoate <=> ADP + Propanoyl phosphate (R01353, EC 2.7.2.1). Catalysed by acetate kinase: RGT18_13790.
  Propanoate => Acrylic acid. Propanoate + NAD+ <=> Acrylic acid + NADH + H+ (R13136, EC 1.3.1.125). Catalysed by acrylate reductase: RGT18_09240.
  2-Hydroxybutanoic acid <=> 2-Oxobutanoate. 2-Hydroxybutanoic acid + NAD+ <=> 2-Oxobutanoate + NADH + H+ (R01000, EC 1.1.1.27). Catalysed by L-lactate dehydrogenase: RGT18_04110.
